MapMan bin: Protein homeostasis > ubiquitin-proteasome system > ubiquitin-fold protein deconjugation > ubiquitin deconjugation > UBP deubiquitinase activities > deubiquitinase (UBP27)
Species: Capsicum annuum
Database: MapMan bin assignment (PLAZA 5.0)
Identifier: 19.2.3.1.1.12
Parent bin: Protein homeostasis > ubiquitin-proteasome system > ubiquitin-fold protein deconjugation > ubiquitin deconjugation > UBP deubiquitinase activities

Genes assigned to this bin (1):
- CAN.G452.13
